Thiamine diphosphate biosynthesis in Fulvimarina endophytica

Class: Cofactor biosynthesis. Proteins placed by automatic annotation (unreviewed entries).

Sub-pathway: thiamine phosphate from 4-amino-2-methyl-5-diphosphomethylpyrimidine and 4-methyl-5-(2-phosphoethyl)-thiazole
Step 1 of 1: thiamine phosphate synthase (EC 2.5.1.3). Genes: DYI37_08630 (A0A371X577)
  2-(2-carboxy-4-methylthiazol-5-yl)ethyl phosphate + 4-amino-2-methyl-5-(diphosphooxymethyl)pyrimidine + 2 H(+) = thiamine phosphate + CO2 + diphosphate [RHEA:47848]
  2-[(2R,5Z)-2-carboxy-4-methylthiazol-5(2H)-ylidene]ethyl phosphate + 4-amino-2-methyl-5-(diphosphooxymethyl)pyrimidine + 2 H(+) = thiamine phosphate + CO2 + diphosphate [RHEA:47844]
  4-methyl-5-(2-phosphooxyethyl)-thiazole + 4-amino-2-methyl-5-(diphosphooxymethyl)pyrimidine + H(+) = thiamine phosphate + diphosphate [RHEA:22328]

Not placed at a step:
Member: phosphomethylpyrimidine synthase (EC 4.1.99.17). Genes: thiC (DYI37_08650, A0A371X6A7)
  5-amino-1-(5-phospho-beta-D-ribosyl)imidazole + S-adenosyl-L-methionine = 4-amino-2-methyl-5-(phosphooxymethyl)pyrimidine + CO + 5'-deoxyadenosine + formate + L-methionine + 3 H(+) [RHEA:24840]
Member: thiazole synthase (EC 2.8.1.10). Genes: thiG (DYI37_08635, A0A371X569)
  [ThiS sulfur-carrier protein]-C-terminal-Gly-aminoethanethioate + 2-iminoacetate + 1-deoxy-D-xylulose 5-phosphate = [ThiS sulfur-carrier protein]-C-terminal Gly-Gly + 2-[(2R,5Z)-2-carboxy-4-methylthiazol-5(2H)-ylidene]ethyl phosphate + 2 H2O + H(+) [RHEA:26297]
Other members. Genes: thiD (DYI37_09660, A0A371X3F5), thiO (DYI37_08645, A0A371X563)
